A KEGG organism pathway
Organism: Dalotia coriaria (greenhouse rove beetle) (Eukaryotes > Animals > Insects > Coleoptera)
Genes are placed on KEGG's reference pathway by orthology. The organism may not use every step.
Only part of this genome's gene assignments is listed here.

[Interactions and regulation (reference wiring, genes placed by orthology)]
* Egfr activates 135790587 [KRAS].
* 135790224 [MAP2K7] activates bsk by phosphorylation.

[Genes]
* br (135789639): broad-complex core protein [K02174]
* eIF5 (135791846): translation initiation factor 5 [K03262]
* Prx4 (135790310): (RefSeq) peroxiredoxin-4 [K03386; EC 1.11.1.24]
* Egfr (135793350): epidermal growth factor receptor [K04361; EC 2.7.10.1]
* rl (135803800): (RefSeq) mitogen-activated protein kinase 1 [K04371; EC 2.7.11.24]
* 135790224: mitogen-activated protein kinase kinase 7 [K04431; EC 2.7.12.2]
* bsk (135796943): (RefSeq) stress-activated protein kinase JNK isoform X1 [K04440; EC 2.7.11.24]
* Marf (135789699): mitofusin 2 [K06030; EC 3.6.5.-]
* 135790587: GTPase KRas [K07827]
* 135791319: cytochrome c [K08738]
* wts (135800083): (RefSeq) serine\/threonine-protein kinase Warts [K08791; EC 2.7.11.1]
* Traf4 (135789563): TNF receptor-associated factor 4 [K09848]
* Drp1 (135795148): (RefSeq) dynamin-1-like protein isoform X1 [K17065; EC 3.6.5.5]

The pathway described above: Apoptosis - fly - Dalotia coriaria (greenhouse rove beetle)
KEGG pathway dcor04214
Class: Cellular Processes > Cell growth and death

Apoptosis, or programmed cell death, is a critical factor in homeostasis in all multicellular organisms, playing a crucial role in removing excess unwanted cells without stimulation of an immune response. Caspases are the central components of the apoptotic response. In Drosophila, Dark promotes activation of the initiator caspase Dronc. Drosophila inhibitor of apoptosis protein 1 (DIAP1) inhibits Dronc and the effector caspases Drice and Dcp-1. RHG family proteins such as Rpr, Hid, Grim, Sickle, and Jafrac-2 promote cell death, in part by disrupting DIAP1's ability to inhibit caspase activity. Proapoptotic proteins such as caspases and RHG proteins are regulated through multiple pathways. The Drosophila steroid hormone ecdysone mediates cell death by controling the up-regulation of a number of proapoptotic genes. Cytotoxic stress such as DNA damage can activate P53, which in turn induces the expression of RHG genes. Eiger can initiate cell death through an IAP-sensitive cell death pathway via JNK signaling. Hid, a member of the RHG family, is negatively regulated by the epidermal growth factor (EGF) receptor-dependent survival signaling and positively regulated by the tumor suppressors Hippo, Salvador, and Warts.
